Cell wall organisation > Casparian strip formation
Solanum lycopersicum, MapMan bin assignment (MapMan store resource 539)

Identifier: 21.10
Parent bin: Cell wall organisation
Child terms with annotated genes: Cell wall organisation > Casparian strip formation > SCHENGEN (SGN) signal transduction chain (5); Cell wall organisation > Casparian strip formation > regulatory protein (MYB36) (1); Cell wall organisation > Casparian strip formation > regulatory protein (ESB1) (1); Cell wall organisation > Casparian strip formation > lignin polymerization scaffold protein (CASP) (7)

Cell wall organisation > Casparian strip formation > SCHENGEN (SGN) signal transduction chain (5):
LOC101246971, Solyc08g074980, LOC101261094, LOC101257057, RBOH1

Cell wall organisation > Casparian strip formation > regulatory protein (MYB36) (1):
- LOC101254107 (transcription factor MYB36)

Cell wall organisation > Casparian strip formation > regulatory protein (ESB1) (1):
- LOC101255894 (dirigent protein 25)

Cell wall organisation > Casparian strip formation > lignin polymerization scaffold protein (CASP) (7):
LOC101244987, LOC101263718, LOC101244834, LOC101248378, Solyc02g088160, LOC101255546, LOC101244870
